Pyridoxine 5'-phosphate biosynthesis in Desulfamplus magnetovallimortis

Class: Cofactor biosynthesis. Proteins placed by automatic annotation (unreviewed entries).

Sub-pathway: pyridoxine 5'-phosphate from D-erythrose 4-phosphate
Step 3 of 5: phosphoserine transaminase (EC 2.6.1.52). Genes: serC (MTBBW1_410027, A0A1W1HH16)
  4-(phosphooxy)-L-threonine + 2-oxoglutarate = (R)-3-hydroxy-2-oxo-4-phosphooxybutanoate + L-glutamate [RHEA:16573]
  O-phospho-L-serine + 2-oxoglutarate = 3-phosphooxypyruvate + L-glutamate [RHEA:14329]
Step 4 of 5: 4-hydroxythreonine-4-phosphate dehydrogenase (EC 1.1.1.262). Genes: pdxA (MTBBW1_2050013, A0A1W1HC10)
  4-(phosphooxy)-L-threonine + NAD(+) = 3-amino-2-oxopropyl phosphate + CO2 + NADH [RHEA:32275]
Step 5 of 5: pyridoxine 5'-phosphate synthase (EC 2.6.99.2). Genes: pdxJ (MTBBW1_1670043, A0A1W1H973)
  3-amino-2-oxopropyl phosphate + 1-deoxy-D-xylulose 5-phosphate = pyridoxine 5'-phosphate + phosphate + 2 H2O + H(+) [RHEA:15265]
